CDP-diacylglycerol biosynthesis in Paraprevotella xylaniphila YIT 11841

Class: Phospholipid metabolism. Proteins placed by automatic annotation (unreviewed entries).

Sub-pathway: CDP-diacylglycerol from sn-glycerol 3-phosphate
Step 3 of 3: phosphatidate cytidylyltransferase (EC 2.7.7.41). Genes: HMPREF9442_03177 (F3QY85)
  a 1,2-diacyl-sn-glycero-3-phosphate + CTP + H(+) = a CDP-1,2-diacyl-sn-glycerol + diphosphate [RHEA:16229]
